KDO(2)-lipid A biosynthesis in Roseovarius nubinhibens ISM

Class: Glycolipid biosynthesis. Proteins placed by automatic annotation (unreviewed entries).

Other members. Genes: acpP (ISM_01130, A3SHL8)
